Vegetative structure development

Organism: Brassica rapa
Source: Plant Reactome R-BRA-9031670; GO: developmental vegetative growth (GO:0080186)

Inferred computationally, by protein orthology, from the curated rice pathway; names of forms and residue numbers follow that pathway's proteins.

Part of: Growth and developmental processes
Sub-pathways:
- Root structure development

Genes (sub-pathways included) (84): A01g500300.1_BraROA, A01g502960.1_BraROA, A01g508810.1_BraROA, A01p004760.1_BraROA, A01p045180.1_BraROA, A01p049650.1_BraROA, A01p057640.1_BraROA, A02g502740.1_BraROA, A02g506390.1_BraROA, A02p006920.1_BraROA, A02p012110.1_BraROA, A02p015670.1_BraROA, A02p019680.1_BraROA, A02p033710.1_BraROA, A03g505450.1_BraROA, A03p023450.1_BraROA, A03p025260.1_BraROA, A03p025280.1_BraROA, A03p029990.1_BraROA, A03p032110.1_BraROA, A03p032590.1_BraROA, A03p042190.1_BraROA, A03p046520.1_BraROA, A03p047180.1_BraROA, A03p051160.1_BraROA, A03p068170.1_BraROA, A04p000490.1_BraROA, A04p000690.1_BraROA, A04p002550.1_BraROA, A04p031670.1_BraROA, A04p036650.1_BraROA, A05p002910.1_BraROA, A05p005330.1_BraROA, A05p005350.1_BraROA, A05p013400.1_BraROA, A05p017230.1_BraROA, A05p022790.1_BraROA, A05p031050.1_BraROA, A05p034570.1_BraROA, A05p042780.1_BraROA, A05p050540.1_BraROA, A05p052480.1_BraROA, A06p002640.1_BraROA, A06p010330.1_BraROA, A06p014940.1_BraROA, A06p022580.1_BraROA, A06p024270.1_BraROA, A06p024400.1_BraROA, A06p047400.1_BraROA, A06p057910.1_BraROA, A07p017050.1_BraROA, A07p022610.1_BraROA, A07p022910.1_BraROA, A07p031020.1_BraROA, A07p032570.1_BraROA, A07p039660.1_BraROA, A07p040040.1_BraROA, A07p045330.1_BraROA, A07p046010.1_BraROA, A08p003050.1_BraROA, A08p003160.1_BraROA, A08p012360.1_BraROA, A08p016900.1_BraROA, A08p041430.1_BraROA, A08p044950.1_BraROA, A08p045780.1_BraROA, A09p001940.1_BraROA, A09p002510.1_BraROA, A09p014940.1_BraROA, A09p022270.1_BraROA, A09p024880.1_BraROA, A09p029130.1_BraROA, A09p030970.1_BraROA, A09p054060.1_BraROA, A09p065270.1_BraROA, A09p068170.1_BraROA, A09p077630.1_BraROA, A09p081310.1_BraROA, A09p082180.1_BraROA, A10p002920.1_BraROA, A10p005140.1_BraROA, A10p018330.1_BraROA, A10p029990.1_BraROA, A10p041010.1_BraROA